Organism: Capsicum annuum
Source: MapMan bin assignment (PLAZA 5.0)

Genes assigned to this bin (2):
- CAN.G874.38
- CAN.G874.39

MapMan bin: Photosynthesis > photophosphorylation > photosystem I > PS-I complex > component PsaL
Identifier: 1.1.4.2.12
Parent bin: Photosynthesis > photophosphorylation > photosystem I > PS-I complex
